UDP-alpha-D-glucuronate biosynthesis in Chitinophaga niastensis

Class: Nucleotide-sugar biosynthesis. Proteins placed by automatic annotation (unreviewed entries).

Sub-pathway: UDP-alpha-D-glucuronate from UDP-alpha-D-glucose
Step 1 of 1: UDP-glucose 6-dehydrogenase (EC 1.1.1.22). Genes: CLV51_102113 (A0A2P8HM27)
  UDP-alpha-D-glucose + 2 NAD(+) + H2O = UDP-alpha-D-glucuronate + 2 NADH + 3 H(+) [RHEA:23596]
